AGORA2 Citrobacter rodentium ICC168: ROS detoxification
Organism: Citrobacter rodentium ICC168
3 reactions and 6 genes.

reaction | equation | compartment | EC | gene rule | PMID
SPODM: Superoxide Dismutase | 2 H+ + 2 superoxide → Hydrogen peroxide + O2 | cytosol | 1.15.1.1 | ROD_RS18985 or ROD_RS07055 or ROD_RS07100 | -
THIORDXi: hydrogen peroxide reductase (thioredoxin) | Hydrogen peroxide + Reduced thioredoxin → 2 H2O + Oxidized thioredoxin | cytosol | 1.11.1.7 | ROD_RS19640 | -
r0010: Hydrogen-Peroxide:Hydrogen-Peroxide Oxidoreductase Ec:1.11.1.6 | 2 Hydrogen peroxide → 2 H2O + O2 | cytosol | 1.11.1.6 | ROD_RS06610 or ROD_RS18780 | -